PHAs Metabolism in Intestinibacillus massiliensis type strain Marseille P3216
Subsystem of EMBL GEMs Intestinibacillus massiliensis type strain Marseille P3216, a genome-scale metabolic model of Intestinibacillus massiliensis type strain Marseille P3216. It holds 4 reactions and 1 gene.
The model file names no subsystems; reactions are grouped by the subsystem or pathway that their identifiers have in BiGG, VMH, KEGG or MetaCyc, so a group may be only a fragment of its pathway.

1. 3 Hydroxyacyl ACPCoA Transacylase
   (R)-3-Hydroxydecanoyl-[acyl-carrier protein] + CoA <=> Acyl carrier protein + (R)-Hydroxydecanoyl-CoA  (cytosol)

2. 3 Hydroxyacyl ACPCoA Transacylase
   (R)-3-Hydroxydodecanoyl-[acyl-carrier protein] + CoA <=> Acyl carrier protein + (R)-3-Hydroxydodecanoyl-CoA  (cytosol)

3. R  Hydroxyacyl CoANADP oxidoreductase
   3-Oxododecanoyl-CoA + H+ + NADPH <=> NADP+ + (R)-3-Hydroxydodecanoyl-CoA  (cytosol)
   Genes: WP_087066577.1

4. 3R  3 Hydroxyacyl CoANADP oxidoreductase, EC 1.1.1.36
   3-Oxodecanoyl-CoA + H+ + NADPH <=> NADP+ + (R)-Hydroxydecanoyl-CoA  (cytosol)
   Genes: WP_087066577.1